Biosynthesis of secondary metabolites in Lachancea thermotolerans (part 4 of 5)
Subsystem of ecModel_batch_curated (Yeast-Species-GEMs, ec_Lachancea_thermotolerans_GEM), a genome-scale metabolic model of Lachancea thermotolerans. It holds 890 reactions and 270 genes.

reaction | equation | compartment | EC | gene rule | PMID
nucleoside-diphosphate kinase (ATP:UDP) (No1) | ATP + UDP + 1.0522e-06 prot_C5DCL3 → ADP + UTP | cytoplasm | - | YNK1 | -
porphobilinogen synthase (No1) | 2 5-aminolevulinate + 1.7253e-05 prot_C5DGB8 → H+ + 2 H2O + porphobilinogen | cytoplasm | - | HEM2 | -
hydroxymethylbilane synthase | H2O + 4 porphobilinogen → 4 ammonium + preuroporphyrinogen | cytoplasm | 2.5.1.61 | HEM3 | -
uroporphyrinogen-III synthase | preuroporphyrinogen → H2O + uroporphyrinogen III | cytoplasm | 4.2.1.75 | HEM4 | -
uroporphyrinogen decarboxylase (uroporphyrinogen III) (No1) | 4 H+ + uroporphyrinogen III + 0.00087627 prot_C5DDZ3 → 4 CO2 + coproporphyrinogen III | cytoplasm | - | HEM12 | -
coproporphyrinogen oxidase (O2 required) | coproporphyrinogen III + 2 H+ + oxygen → 2 CO2 + 2 H2O + protoporphyrinogen | cytoplasm | 1.3.3.3 | HEM13 | -
proline oxidase (NAD) (No1) | FAD [mitochondrion] + L-proline [mitochondrion] + 8.2919e-06 prot_C5DMU1 [cytoplasm] → 1-pyrroline-5-carboxylate [mitochondrion] + FADH2 [mitochondrion] | several | - | PUT1 | -
protoporphyrinogen oxidase (No1) | 3 oxygen [mitochondrion] + 2 protoporphyrinogen [mitochondrion] + 4.6296e-05 prot_C5DJ61 [cytoplasm] → 6 H2O [mitochondrion] + 2 protoporphyrin [mitochondrion] | several | - | HEM14 | -
ferrochelatase (No1) | iron(2+) [mitochondrion] + protoporphyrin [mitochondrion] + 0.00092593 prot_C5DNA4 [cytoplasm] → ferroheme b [mitochondrion] + 2 H+ [mitochondrion] | several | - | HEM15 | -
Heme O synthase (No1) | farnesyl diphosphate [mitochondrion] + ferroheme b [mitochondrion] + H2O [mitochondrion] + 8.4175e-05 prot_C5DF41 [cytoplasm] → diphosphate [mitochondrion] + heme o [mitochondrion] | several | - | COX10 | -
purine-nucleoside phosphorylase (No1) | nicotinamide ribose + phosphate + 4.9603e-06 prot_C5DCI5 + 4.9603e-06 prot_C5DLR5 + 4.9603e-06 prot_C5E222 → alpha-D-ribose 1-phosphate(2-) + H+ + nicotinamide | cytoplasm | - | URH1 and MEU1 and PNP1 | -
pyrroline-5-carboxylate reductase (No1) | 1-pyrroline-5-carboxylate + 2 H+ + NADPH + 4.0026e-07 prot_C5DJQ4 → L-proline + NADP(+) | cytoplasm | - | PRO3 | -
pyruvate dehydrogenase (No1) | CoA [mitochondrion] + NAD [mitochondrion] + pyruvate [mitochondrion] + 3.9739e-06 prot_C5DBI9 [cytoplasm] + 3.9739e-06 prot_C5DCC4 [cytoplasm] + 3.9739e-06 prot_C5DMH5 [cytoplasm] + 3.9739e-06 prot_C5DN45 [cytoplasm] + 3.9739e-06 prot_C5E2N9 [cytoplasm] → acetyl-CoA [mitochondrion] + CO2 [mitochondrion] + NADH [mitochondrion] | several | - | PDB1 and PDA1 and LPD1 and PDX1 and LAT1 | -
S-adenosyl-L-methionine:3-hexaprenyl-4,5-dihydroxylate O-methyltransferase (No1) | 3-hexaprenyl-4,5-dihydroxybenzoic acid [mitochondrion] + S-adenosyl-L-methionine [mitochondrion] + 3.9683e-05 prot_C5DEJ6 [cytoplasm] + 3.9683e-05 prot_C5DJE5 [cytoplasm] + 3.9683e-05 prot_C5DK97 [cytoplasm] + 3.9683e-05 prot_C5DKX0 [cytoplasm] + 3.9683e-05 prot_C5DMG4 [cytoplasm] + 3.9683e-05 prot_C5E208 [cytoplasm] + 3.9683e-05 prot_C5E2M5 [cytoplasm] → 3-hexaprenyl-4-hydroxy-5-methoxybenzoic acid [mitochondrion] + H+ [mitochondrion] + S-adenosyl-L-homocysteine [mitochondrion] | several | - | COQ4 and COQ8 and COQ6 and COQ9 and COQ5 and COQ3 and CAT5 | -
tetrahydrofolate aminomethyltransferase (No1) | 5,10-methenyl-THF [mitochondrion] + H2O [mitochondrion] + 3.0899e-07 prot_C5DBI9 [cytoplasm] + 3.0899e-07 prot_C5DEC3 [cytoplasm] + 3.0899e-07 prot_C5DFY8 [cytoplasm] + 3.0899e-07 prot_C5E278 [cytoplasm] → 5-formyltetrahydrofolic acid [mitochondrion] + H+ [mitochondrion] | several | - | GCV3 and GCV1 and LPD1 and GCV2 | -
B-ketoacyl-CoA reductase ((S)-3-hydroxytetradecanoyl-CoA) (No1) | H+ [endoplasmic reticulum membrane] + 3-oxotetradecanoyl-CoA [endoplasmic reticulum membrane] + NADPH [endoplasmic reticulum membrane] + 3.1928e-07 prot_C5DIE6 [cytoplasm] → NADP(+) [endoplasmic reticulum membrane] + (S)-3-hydroxytetradecanoyl-CoA [endoplasmic reticulum membrane] | several | - | IFA38 | -
B-hydroxyacyl-CoA dehydratase (trans-tetradec-2-enoyl-CoA) (No1) | (S)-3-hydroxytetradecanoyl-CoA [endoplasmic reticulum membrane] + 1.382e-10 prot_C5DG93 [cytoplasm] → H2O [endoplasmic reticulum membrane] + trans-tetradec-2-enoyl-CoA [endoplasmic reticulum membrane] | several | - | PHS1 | -
trans-2-enoyl-CoA reductase (n-C14:0CoA) | H+ + NADPH + trans-tetradec-2-enoyl-CoA → myristoyl-CoA + NADP(+) | endoplasmic reticulum membrane | 1.3.1.93 | TSC13 | -
B-hydroxyacyl-CoA dehydratase (trans-tetradec-2-enoyl-CoA) (reversible) (No1) | H2O [endoplasmic reticulum membrane] + trans-tetradec-2-enoyl-CoA [endoplasmic reticulum membrane] + 1.382e-10 prot_C5DG93 [cytoplasm] → (S)-3-hydroxytetradecanoyl-CoA [endoplasmic reticulum membrane] | several | - | PHS1 | -
B-ketoacyl-CoA reductase ((S)-3-hydroxypalmitoyl-CoA) (No1) | H+ [endoplasmic reticulum membrane] + 3-oxopalmitoyl-CoA [endoplasmic reticulum membrane] + NADPH [endoplasmic reticulum membrane] + 3.1928e-07 prot_C5DIE6 [cytoplasm] → NADP(+) [endoplasmic reticulum membrane] + (S)-3-hydroxypalmitoyl-CoA [endoplasmic reticulum membrane] | several | - | IFA38 | -
B-hydroxyacyl-CoA dehydratase (trans-hexadec-2-enoyl-CoA) (No1) | (S)-3-hydroxypalmitoyl-CoA [endoplasmic reticulum membrane] + 1.382e-10 prot_C5DG93 [cytoplasm] → H2O [endoplasmic reticulum membrane] + trans-hexadec-2-enoyl-CoA [endoplasmic reticulum membrane] | several | - | PHS1 | -
trans-2-enoyl-CoA reductase (n-C16:0CoA) | H+ + NADPH + trans-hexadec-2-enoyl-CoA → palmitoyl-CoA + NADP(+) | endoplasmic reticulum membrane | 1.3.1.93 | TSC13 | -
glycerol-3-phosphate acyltransferase (16:0), ER membrane | palmitoyl-CoA + glycerol 3-phosphate → CoA + 1-acyl-sn-glycerol 3-phosphate (16:0) | endoplasmic reticulum membrane | 2.3.1.15, 2.3.1.42 | SCT1 or GPT2 | -
1-acyl-sn-glycerol-3-phosphate acyltransferase (1-16:0, 2-16:1), ER membrane | palmitoleoyl-CoA(4-) + 1-acyl-sn-glycerol 3-phosphate (16:0) → CoA + phosphatidate (1-16:0, 2-16:1) | endoplasmic reticulum membrane | 2.3.1.23, 2.3.1.51 | ALE1 | -
1-acyl-sn-glycerol-3-phosphate acyltransferase (1-16:0, 2-18:1), ER membrane (arm) | oleoyl-CoA + 1-acyl-sn-glycerol 3-phosphate (16:0) → pmet_r_2333 | endoplasmic reticulum membrane | - | SLC1 or ALE1 | -
1-acyl-sn-glycerol-3-phosphate acyltransferase (1-16:0, 2-18:1), ER membrane (No1) | pmet_r_2333 [endoplasmic reticulum membrane] + 0.0037037 prot_C5DFB6 [cytoplasm] → CoA [endoplasmic reticulum membrane] + phosphatidate (1-16:0, 2-18:1) [endoplasmic reticulum membrane] | several | - | SLC1 | -
1-acyl-sn-glycerol-3-phosphate acyltransferase (1-16:0, 2-18:1), ER membrane (No2) | pmet_r_2333 [endoplasmic reticulum membrane] + 0.0037037 prot_C5DNA5 [cytoplasm] → CoA [endoplasmic reticulum membrane] + phosphatidate (1-16:0, 2-18:1) [endoplasmic reticulum membrane] | several | - | ALE1 | -
dihydroxyacetone phosphate acyltransferase (16:0), ER membrane | palmitoyl-CoA + dihydroxyacetone phosphate → CoA + acylglycerone phosphate (16:0) | endoplasmic reticulum membrane | 2.3.1.15, 2.3.1.42 | SCT1 or GPT2 | -
elongase II (3-oxooctadecanoyl-CoA) (No1) | malonyl-CoA [endoplasmic reticulum membrane] + H+ [endoplasmic reticulum membrane] + palmitoyl-CoA [endoplasmic reticulum membrane] + 0.00010288 prot_C5DKD4 [cytoplasm] → CO2 [endoplasmic reticulum membrane] + CoA [endoplasmic reticulum membrane] + 3-oxooctadecanoyl-CoA [endoplasmic reticulum membrane] | several | - | ELO2 | -
B-ketoacyl-CoA reductase (3-hydroxyoctadecanoyl-CoA) (No1) | H+ [endoplasmic reticulum membrane] + 3-oxooctadecanoyl-CoA [endoplasmic reticulum membrane] + NADPH [endoplasmic reticulum membrane] + 3.1928e-07 prot_C5DIE6 [cytoplasm] → NADP(+) [endoplasmic reticulum membrane] + 3-hydroxyoctadecanoyl-CoA [endoplasmic reticulum membrane] | several | - | IFA38 | -
B-hydroxyacyl-CoA dehydratase (trans-octadec-2-enoyl-CoA) (No1) | 3-hydroxyoctadecanoyl-CoA [endoplasmic reticulum membrane] + 1.382e-10 prot_C5DG93 [cytoplasm] → H2O [endoplasmic reticulum membrane] + trans-octadec-2-enoyl-CoA [endoplasmic reticulum membrane] | several | - | PHS1 | -
trans-2-enoyl-CoA reductase (n-C18:0CoA) | H+ + NADPH + trans-octadec-2-enoyl-CoA → stearoyl-CoA + NADP(+) | endoplasmic reticulum membrane | 1.3.1.93 | TSC13 | -
glycerol-3-phosphate acyltransferase (18:0), ER membrane | stearoyl-CoA + glycerol 3-phosphate → CoA + 1-acyl-sn-glycerol 3-phosphate (18:0) | endoplasmic reticulum membrane | 2.3.1.15, 2.3.1.42 | GPT2 | -
1-acyl-sn-glycerol-3-phosphate acyltransferase (1-18:0, 2-16:1), ER membrane | palmitoleoyl-CoA(4-) + 1-acyl-sn-glycerol 3-phosphate (18:0) → CoA + phosphatidate (1-18:0, 2-16:1) | endoplasmic reticulum membrane | 2.3.1.23, 2.3.1.51 | ALE1 | -
1-acyl-sn-glycerol-3-phosphate acyltransferase (1-18:0, 2-18:1), ER membrane (arm) | oleoyl-CoA + 1-acyl-sn-glycerol 3-phosphate (18:0) → pmet_r_2337 | endoplasmic reticulum membrane | - | SLC1 or ALE1 | -
1-acyl-sn-glycerol-3-phosphate acyltransferase (1-18:0, 2-18:1), ER membrane (No1) | 0.0037037 prot_C5DFB6 [cytoplasm] + pmet_r_2337 [endoplasmic reticulum membrane] → CoA [endoplasmic reticulum membrane] + phosphatidate (1-18:0, 2-18:1) [endoplasmic reticulum membrane] | several | - | SLC1 | -
1-acyl-sn-glycerol-3-phosphate acyltransferase (1-18:0, 2-18:1), ER membrane (No2) | 0.0037037 prot_C5DNA5 [cytoplasm] + pmet_r_2337 [endoplasmic reticulum membrane] → CoA [endoplasmic reticulum membrane] + phosphatidate (1-18:0, 2-18:1) [endoplasmic reticulum membrane] | several | - | ALE1 | -
dihydroxyacetone phosphate acyltransferase (18:0), ER membrane | stearoyl-CoA + dihydroxyacetone phosphate → CoA + acylglycerone phosphate (18:0) | endoplasmic reticulum membrane | 2.3.1.15, 2.3.1.42 | GPT2 | -
elongase II or III (3-oxoicosanoyl-CoA) (arm) | malonyl-CoA + H+ + stearoyl-CoA → pmet_r_2157 | endoplasmic reticulum membrane | - | ELO2 or ELO3 | -
elongase II or III (3-oxoicosanoyl-CoA) (No1) | 0.00010288 prot_C5DKD4 [cytoplasm] + pmet_r_2157 [endoplasmic reticulum membrane] → CO2 [endoplasmic reticulum membrane] + CoA [endoplasmic reticulum membrane] + 3-oxoicosanoyl-CoA [endoplasmic reticulum membrane] | several | - | ELO2 | -
B-ketoacyl-CoA reductase (3-hydroxyicosanoyl-CoA) (No1) | H+ [endoplasmic reticulum membrane] + 3-oxoicosanoyl-CoA [endoplasmic reticulum membrane] + NADPH [endoplasmic reticulum membrane] + 3.1928e-07 prot_C5DIE6 [cytoplasm] → NADP(+) [endoplasmic reticulum membrane] + 3-hydroxyicosanoyl-CoA [endoplasmic reticulum membrane] | several | - | IFA38 | -
B-hydroxyacyl-CoA dehydratase (trans-icos-2-enoyl-CoA) (No1) | 3-hydroxyicosanoyl-CoA [endoplasmic reticulum membrane] + 1.382e-10 prot_C5DG93 [cytoplasm] → H2O [endoplasmic reticulum membrane] + trans-icos-2-enoyl-CoA [endoplasmic reticulum membrane] | several | - | PHS1 | -
trans-2-enoyl-CoA reductase (n-C20:0CoA) | H+ + NADPH + trans-icos-2-enoyl-CoA → icosanoyl-CoA + NADP(+) | endoplasmic reticulum membrane | 1.3.1.93 | TSC13 | -
elongase II or III (3-oxodocosanoyl-CoA) (arm) | malonyl-CoA + H+ + icosanoyl-CoA → pmet_r_2158 | endoplasmic reticulum membrane | - | ELO2 or ELO3 | -
elongase II or III (3-oxodocosanoyl-CoA) (No1) | 0.00010288 prot_C5DKD4 [cytoplasm] + pmet_r_2158 [endoplasmic reticulum membrane] → CO2 [endoplasmic reticulum membrane] + CoA [endoplasmic reticulum membrane] + 3-oxodocosanoyl-CoA [endoplasmic reticulum membrane] | several | - | ELO2 | -
B-ketoacyl-CoA reductase (3-hydroxydocosanoyl-CoA) (No1) | H+ [endoplasmic reticulum membrane] + 3-oxodocosanoyl-CoA [endoplasmic reticulum membrane] + NADPH [endoplasmic reticulum membrane] + 3.1928e-07 prot_C5DIE6 [cytoplasm] → NADP(+) [endoplasmic reticulum membrane] + 3-hydroxydocosanoyl-CoA [endoplasmic reticulum membrane] | several | - | IFA38 | -
B-hydroxyacyl-CoA dehydratase (trans-docos-2-enoyl-CoA) (No1) | 3-hydroxydocosanoyl-CoA [endoplasmic reticulum membrane] + 1.382e-10 prot_C5DG93 [cytoplasm] → H2O [endoplasmic reticulum membrane] + trans-docos-2-enoyl-CoA [endoplasmic reticulum membrane] | several | - | PHS1 | -
trans-2-enoyl-CoA reductase (n-C22:0CoA) | H+ + NADPH + trans-docos-2-enoyl-CoA → docosanoyl-CoA + NADP(+) | endoplasmic reticulum membrane | 1.3.1.93 | TSC13 | -
elongase II or III (3-oxotetracosanoyl-CoA) (arm) | malonyl-CoA + H+ + docosanoyl-CoA → pmet_r_2159 | endoplasmic reticulum membrane | - | ELO2 or ELO3 | -
elongase II or III (3-oxotetracosanoyl-CoA) (No1) | 0.00010288 prot_C5DKD4 [cytoplasm] + pmet_r_2159 [endoplasmic reticulum membrane] → CO2 [endoplasmic reticulum membrane] + CoA [endoplasmic reticulum membrane] + 3-oxotetracosanoyl-CoA [endoplasmic reticulum membrane] | several | - | ELO2 | -
B-ketoacyl-CoA reductase (3-hydroxytetracosanoyl-CoA) (No1) | H+ [endoplasmic reticulum membrane] + 3-oxotetracosanoyl-CoA [endoplasmic reticulum membrane] + NADPH [endoplasmic reticulum membrane] + 3.1928e-07 prot_C5DIE6 [cytoplasm] → NADP(+) [endoplasmic reticulum membrane] + 3-hydroxytetracosanoyl-CoA [endoplasmic reticulum membrane] | several | - | IFA38 | -
B-hydroxyacyl-CoA dehydratase (trans-tetracos-2-enoyl-CoA) (No1) | 3-hydroxytetracosanoyl-CoA [endoplasmic reticulum membrane] + 1.382e-10 prot_C5DG93 [cytoplasm] → H2O [endoplasmic reticulum membrane] + trans-tetracos-2-enoyl-CoA [endoplasmic reticulum membrane] | several | - | PHS1 | -
trans-2-enoyl-CoA reductase (n-C24:0CoA) | H+ + NADPH + trans-tetracos-2-enoyl-CoA → tetracosanoyl-CoA + NADP(+) | endoplasmic reticulum membrane | 1.3.1.93 | TSC13 | -
elongase III (3-oxohexacosanoyl-CoA) (No1) | malonyl-CoA [endoplasmic reticulum membrane] + H+ [endoplasmic reticulum membrane] + tetracosanoyl-CoA [endoplasmic reticulum membrane] + 0.00010288 prot_C5DFA8 [cytoplasm] → CO2 [endoplasmic reticulum membrane] + CoA [endoplasmic reticulum membrane] + 3-oxohexacosanoyl-CoA [endoplasmic reticulum membrane] | several | - | ELO3 | -
B-ketoacyl-CoA reductase ((S)-3-hydroxyhexacosanoyl-CoA) (No1) | H+ [endoplasmic reticulum membrane] + 3-oxohexacosanoyl-CoA [endoplasmic reticulum membrane] + NADPH [endoplasmic reticulum membrane] + 3.1928e-07 prot_C5DIE6 [cytoplasm] → NADP(+) [endoplasmic reticulum membrane] + (S)-3-hydroxyhexacosanoyl-CoA [endoplasmic reticulum membrane] | several | - | IFA38 | -
B-hydroxyacyl-CoA dehydratase (trans-hexacos-2-enoyl-CoA) (No1) | (S)-3-hydroxyhexacosanoyl-CoA [endoplasmic reticulum membrane] + 1.382e-10 prot_C5DG93 [cytoplasm] → H2O [endoplasmic reticulum membrane] + trans-hexacos-2-enoyl-CoA [endoplasmic reticulum membrane] | several | - | PHS1 | -
trans-2-enoyl-CoA reductase (n-C26:0CoA) | H+ + NADPH + trans-hexacos-2-enoyl-CoA → NADP(+) + hexacosanoyl-CoA | endoplasmic reticulum membrane | 1.3.1.93 | TSC13 | -
B-hydroxyacyl-CoA dehydratase (trans-hexacos-2-enoyl-CoA) (reversible) (No1) | H2O [endoplasmic reticulum membrane] + trans-hexacos-2-enoyl-CoA [endoplasmic reticulum membrane] + 1.382e-10 prot_C5DG93 [cytoplasm] → (S)-3-hydroxyhexacosanoyl-CoA [endoplasmic reticulum membrane] | several | - | PHS1 | -
B-hydroxyacyl-CoA dehydratase (trans-tetracos-2-enoyl-CoA) (reversible) (No1) | H2O [endoplasmic reticulum membrane] + trans-tetracos-2-enoyl-CoA [endoplasmic reticulum membrane] + 1.382e-10 prot_C5DG93 [cytoplasm] → 3-hydroxytetracosanoyl-CoA [endoplasmic reticulum membrane] | several | - | PHS1 | -
elongase II or III (3-oxotetracosanoyl-CoA) (No2) | 0.00010288 prot_C5DFA8 [cytoplasm] + pmet_r_2159 [endoplasmic reticulum membrane] → CO2 [endoplasmic reticulum membrane] + CoA [endoplasmic reticulum membrane] + 3-oxotetracosanoyl-CoA [endoplasmic reticulum membrane] | several | - | ELO3 | -
B-hydroxyacyl-CoA dehydratase (trans-docos-2-enoyl-CoA) (reversible) (No1) | H2O [endoplasmic reticulum membrane] + trans-docos-2-enoyl-CoA [endoplasmic reticulum membrane] + 1.382e-10 prot_C5DG93 [cytoplasm] → 3-hydroxydocosanoyl-CoA [endoplasmic reticulum membrane] | several | - | PHS1 | -
elongase II or III (3-oxodocosanoyl-CoA) (No2) | 0.00010288 prot_C5DFA8 [cytoplasm] + pmet_r_2158 [endoplasmic reticulum membrane] → CO2 [endoplasmic reticulum membrane] + CoA [endoplasmic reticulum membrane] + 3-oxodocosanoyl-CoA [endoplasmic reticulum membrane] | several | - | ELO3 | -
B-hydroxyacyl-CoA dehydratase (trans-icos-2-enoyl-CoA) (reversible) (No1) | H2O [endoplasmic reticulum membrane] + trans-icos-2-enoyl-CoA [endoplasmic reticulum membrane] + 1.382e-10 prot_C5DG93 [cytoplasm] → 3-hydroxyicosanoyl-CoA [endoplasmic reticulum membrane] | several | - | PHS1 | -
elongase II or III (3-oxoicosanoyl-CoA) (No2) | pmet_r_2157 [endoplasmic reticulum membrane] + 0.00010288 prot_C5DFA8 [cytoplasm] → CO2 [endoplasmic reticulum membrane] + CoA [endoplasmic reticulum membrane] + 3-oxoicosanoyl-CoA [endoplasmic reticulum membrane] | several | - | ELO3 | -
B-hydroxyacyl-CoA dehydratase (trans-octadec-2-enoyl-CoA) (reversible) (No1) | H2O [endoplasmic reticulum membrane] + trans-octadec-2-enoyl-CoA [endoplasmic reticulum membrane] + 1.382e-10 prot_C5DG93 [cytoplasm] → 3-hydroxyoctadecanoyl-CoA [endoplasmic reticulum membrane] | several | - | PHS1 | -
B-hydroxyacyl-CoA dehydratase (trans-hexadec-2-enoyl-CoA) (reversible) (No1) | H2O [endoplasmic reticulum membrane] + trans-hexadec-2-enoyl-CoA [endoplasmic reticulum membrane] + 1.382e-10 prot_C5DG93 [cytoplasm] → (S)-3-hydroxypalmitoyl-CoA [endoplasmic reticulum membrane] | several | - | PHS1 | -
PS decarboxylase (1-16:0, 2-16:1), mitochondrial membrane (No1) | H+ [mitochondrial membrane] + phosphatidyl-L-serine (1-16:0, 2-16:1) [mitochondrial membrane] + 0.0052083 prot_C5DCY4 [cytoplasm] → CO2 [mitochondrial membrane] + phosphatidylethanolamine (1-16:0, 2-16:1) [mitochondrial membrane] | several | - | PSD1 | -
PS decarboxylase (1-16:1, 2-16:1), mitochondrial membrane (No1) | H+ [mitochondrial membrane] + phosphatidyl-L-serine (1-16:1, 2-16:1) [mitochondrial membrane] + 0.0052083 prot_C5DCY4 [cytoplasm] → CO2 [mitochondrial membrane] + phosphatidylethanolamine (1-16:1, 2-16:1) [mitochondrial membrane] | several | - | PSD1 | -
PS decarboxylase (1-18:0, 2-16:1), mitochondrial membrane (No1) | H+ [mitochondrial membrane] + phosphatidyl-L-serine (1-18:0, 2-16:1) [mitochondrial membrane] + 0.0052083 prot_C5DCY4 [cytoplasm] → CO2 [mitochondrial membrane] + phosphatidylethanolamine (1-18:0, 2-16:1) [mitochondrial membrane] | several | - | PSD1 | -
PS decarboxylase (1-18:1, 2-16:1), mitochondrial membrane (No1) | H+ [mitochondrial membrane] + phosphatidyl-L-serine (1-18:1, 2-16:1) [mitochondrial membrane] + 0.0052083 prot_C5DCY4 [cytoplasm] → CO2 [mitochondrial membrane] + phosphatidylethanolamine (1-18:1, 2-16:1) [mitochondrial membrane] | several | - | PSD1 | -
PS decarboxylase (1-16:0, 2-18:1), mitochondrial membrane (No1) | H+ [mitochondrial membrane] + phosphatidyl-L-serine (1-16:0, 2-18:1) [mitochondrial membrane] + 0.0052083 prot_C5DCY4 [cytoplasm] → CO2 [mitochondrial membrane] + phosphatidylethanolamine (1-16:0, 2-18:1) [mitochondrial membrane] | several | - | PSD1 | -
PS decarboxylase (1-16:1, 2-18:1), mitochondrial membrane (No1) | H+ [mitochondrial membrane] + phosphatidyl-L-serine (1-16:1, 2-18:1) [mitochondrial membrane] + 0.0052083 prot_C5DCY4 [cytoplasm] → CO2 [mitochondrial membrane] + phosphatidylethanolamine (1-16:1, 2-18:1) [mitochondrial membrane] | several | - | PSD1 | -
PS decarboxylase (1-18:0, 2-18:1), mitochondrial membrane (No1) | H+ [mitochondrial membrane] + phosphatidyl-L-serine (1-18:0, 2-18:1) [mitochondrial membrane] + 0.0052083 prot_C5DCY4 [cytoplasm] → CO2 [mitochondrial membrane] + phosphatidylethanolamine (1-18:0, 2-18:1) [mitochondrial membrane] | several | - | PSD1 | -
PS decarboxylase (1-18:1, 2-18:1), mitochondrial membrane (No1) | H+ [mitochondrial membrane] + phosphatidyl-L-serine (1-18:1, 2-18:1) [mitochondrial membrane] + 0.0052083 prot_C5DCY4 [cytoplasm] → CO2 [mitochondrial membrane] + phosphatidylethanolamine (1-18:1, 2-18:1) [mitochondrial membrane] | several | - | PSD1 | -
PC phospholipase D (1-16:0, 2-16:1), cell envelope (No1) | phosphatidylcholine (1-16:0, 2-16:1) [cell envelope] + H2O [cell envelope] + 0.00029869 prot_C5DIV4 [cytoplasm] → choline [cell envelope] + H+ [cell envelope] + phosphatidate (1-16:0, 2-16:1) [cell envelope] | several | - | SPO14 | -
PC phospholipase D (1-16:1, 2-16:1), cell envelope (No1) | H2O [cell envelope] + phosphatidylcholine (1-16:1, 2-16:1) [cell envelope] + 0.00029869 prot_C5DIV4 [cytoplasm] → choline [cell envelope] + H+ [cell envelope] + phosphatidate (1-16:1, 2-16:1) [cell envelope] | several | - | SPO14 | -
PC phospholipase D (1-18:0, 2-16:1), cell envelope (No1) | H2O [cell envelope] + phosphatidylcholine (1-18:0, 2-16:1) [cell envelope] + 0.00029869 prot_C5DIV4 [cytoplasm] → choline [cell envelope] + H+ [cell envelope] + phosphatidate (1-18:0, 2-16:1) [cell envelope] | several | - | SPO14 | -
PC phospholipase D (1-18:1, 2-16:1), cell envelope (No1) | H2O [cell envelope] + phosphatidylcholine (1-18:1, 2-16:1) [cell envelope] + 0.00029869 prot_C5DIV4 [cytoplasm] → choline [cell envelope] + H+ [cell envelope] + phosphatidate (1-18:1, 2-16:1) [cell envelope] | several | - | SPO14 | -
PC phospholipase D (1-16:0, 2-18:1), cell envelope (No1) | H2O [cell envelope] + phosphatidylcholine (1-16:0, 2-18:1) [cell envelope] + 0.00029869 prot_C5DIV4 [cytoplasm] → choline [cell envelope] + H+ [cell envelope] + phosphatidate (1-16:0, 2-18:1) [cell envelope] | several | - | SPO14 | -
PC phospholipase D (1-16:1, 2-18:1), cell envelope (No1) | H2O [cell envelope] + phosphatidylcholine (1-16:1, 2-18:1) [cell envelope] + 0.00029869 prot_C5DIV4 [cytoplasm] → choline [cell envelope] + H+ [cell envelope] + phosphatidate (1-16:1, 2-18:1) [cell envelope] | several | - | SPO14 | -
PC phospholipase D (1-18:0, 2-18:1), cell envelope (No1) | H2O [cell envelope] + phosphatidylcholine (1-18:0, 2-18:1) [cell envelope] + 0.00029869 prot_C5DIV4 [cytoplasm] → choline [cell envelope] + H+ [cell envelope] + phosphatidate (1-18:0, 2-18:1) [cell envelope] | several | - | SPO14 | -
PC phospholipase D (1-18:1, 2-18:1), cell envelope (No1) | H2O [cell envelope] + phosphatidylcholine (1-18:1, 2-18:1) [cell envelope] + 0.00029869 prot_C5DIV4 [cytoplasm] → choline [cell envelope] + H+ [cell envelope] + phosphatidate (1-18:1, 2-18:1) [cell envelope] | several | - | SPO14 | -
TAG lipase (1-16:0, 2-16:1, 3-16:0), lipid particle (arm) | triglyceride (1-16:0, 2-16:1, 3-16:0) + H2O → pmet_r_3264 | lipid particle | - | LDH1 or TGL4 or TGL3 or TGL5 or ATG15 | -
TAG lipase (1-16:0, 2-16:1, 3-16:0), lipid particle (No1) | pmet_r_3264 [lipid particle] + 4.3862e-09 prot_C5DIF8 [cytoplasm] → H+ [lipid particle] + palmitate [lipid particle] + diglyceride (1-16:0, 2-16:1) [lipid particle] | several | - | LDH1 | -
TAG lipase (1-16:0, 2-16:1, 3-16:0), lipid particle (No2) | 4.3862e-09 prot_C5DJP9 [cytoplasm] + pmet_r_3264 [lipid particle] → H+ [lipid particle] + palmitate [lipid particle] + diglyceride (1-16:0, 2-16:1) [lipid particle] | several | - | TGL4 | -
TAG lipase (1-16:0, 2-16:1, 3-16:0), lipid particle (No3) | pmet_r_3264 [lipid particle] + 4.3862e-09 prot_C5DDA2 [cytoplasm] → H+ [lipid particle] + palmitate [lipid particle] + diglyceride (1-16:0, 2-16:1) [lipid particle] | several | - | TGL3 | -
TAG lipase (1-16:0, 2-16:1, 3-16:0), lipid particle (No4) | pmet_r_3264 [lipid particle] + 4.3862e-09 prot_C5DBZ6 [cytoplasm] → H+ [lipid particle] + palmitate [lipid particle] + diglyceride (1-16:0, 2-16:1) [lipid particle] | several | - | ATG15 | -
TAG lipase (1-16:0, 2-16:1, 3-16:1), lipid particle (arm) | triglyceride (1-16:0, 2-16:1, 3-16:1) + H2O → pmet_r_3265 | lipid particle | - | LDH1 or TGL4 or TGL3 or TGL5 | -
TAG lipase (1-16:0, 2-16:1, 3-16:1), lipid particle (No1) | 4.3862e-09 prot_C5DIF8 [cytoplasm] + pmet_r_3265 [lipid particle] → H+ [lipid particle] + palmitoleate [lipid particle] + diglyceride (1-16:0, 2-16:1) [lipid particle] | several | - | LDH1 | -
TAG lipase (1-16:0, 2-16:1, 3-16:1), lipid particle (No2) | 4.3862e-09 prot_C5DJP9 [cytoplasm] + pmet_r_3265 [lipid particle] → H+ [lipid particle] + palmitoleate [lipid particle] + diglyceride (1-16:0, 2-16:1) [lipid particle] | several | - | TGL4 | -
TAG lipase (1-16:0, 2-16:1, 3-16:1), lipid particle (No3) | 4.3862e-09 prot_C5DDA2 [cytoplasm] + pmet_r_3265 [lipid particle] → H+ [lipid particle] + palmitoleate [lipid particle] + diglyceride (1-16:0, 2-16:1) [lipid particle] | several | - | TGL3 | -
TAG lipase (1-16:0, 2-16:1, 3-18:0), lipid particle (arm) | triglyceride (1-16:0, 2-16:1, 3-18:0) + H2O → pmet_r_3266 | lipid particle | - | LDH1 or TGL4 or TGL3 or TGL5 | -
TAG lipase (1-16:0, 2-16:1, 3-18:0), lipid particle (No1) | 4.3862e-09 prot_C5DIF8 [cytoplasm] + pmet_r_3266 [lipid particle] → H+ [lipid particle] + stearate [lipid particle] + diglyceride (1-16:0, 2-16:1) [lipid particle] | several | - | LDH1 | -
TAG lipase (1-16:0, 2-16:1, 3-18:0), lipid particle (No2) | 4.3862e-09 prot_C5DJP9 [cytoplasm] + pmet_r_3266 [lipid particle] → H+ [lipid particle] + stearate [lipid particle] + diglyceride (1-16:0, 2-16:1) [lipid particle] | several | - | TGL4 | -
TAG lipase (1-16:0, 2-16:1, 3-18:0), lipid particle (No3) | 4.3862e-09 prot_C5DDA2 [cytoplasm] + pmet_r_3266 [lipid particle] → H+ [lipid particle] + stearate [lipid particle] + diglyceride (1-16:0, 2-16:1) [lipid particle] | several | - | TGL3 | -
TAG lipase (1-16:0, 2-16:1, 3-18:1), lipid particle (arm) | triglyceride (1-16:0, 2-16:1, 3-18:1) + H2O → pmet_r_3267 | lipid particle | - | LDH1 or TGL4 or TGL3 or TGL5 | -
TAG lipase (1-16:0, 2-16:1, 3-18:1), lipid particle (No1) | 4.3862e-09 prot_C5DIF8 [cytoplasm] + pmet_r_3267 [lipid particle] → H+ [lipid particle] + oleate [lipid particle] + diglyceride (1-16:0, 2-16:1) [lipid particle] | several | - | LDH1 | -
TAG lipase (1-16:0, 2-16:1, 3-18:1), lipid particle (No2) | 4.3862e-09 prot_C5DJP9 [cytoplasm] + pmet_r_3267 [lipid particle] → H+ [lipid particle] + oleate [lipid particle] + diglyceride (1-16:0, 2-16:1) [lipid particle] | several | - | TGL4 | -
TAG lipase (1-16:0, 2-16:1, 3-18:1), lipid particle (No3) | 4.3862e-09 prot_C5DDA2 [cytoplasm] + pmet_r_3267 [lipid particle] → H+ [lipid particle] + oleate [lipid particle] + diglyceride (1-16:0, 2-16:1) [lipid particle] | several | - | TGL3 | -
TAG lipase (1-16:1, 2-16:1, 3-16:0), lipid particle (arm) | triglyceride (1-16:1, 2-16:1, 3-16:0) + H2O → pmet_r_3268 | lipid particle | - | LDH1 or TGL4 or TGL3 or TGL5 | -
TAG lipase (1-16:1, 2-16:1, 3-16:0), lipid particle (No1) | 4.3862e-09 prot_C5DIF8 [cytoplasm] + pmet_r_3268 [lipid particle] → H+ [lipid particle] + palmitate [lipid particle] + diglyceride (1-16:1, 2-16:1) [lipid particle] | several | - | LDH1 | -
TAG lipase (1-16:1, 2-16:1, 3-16:0), lipid particle (No2) | 4.3862e-09 prot_C5DJP9 [cytoplasm] + pmet_r_3268 [lipid particle] → H+ [lipid particle] + palmitate [lipid particle] + diglyceride (1-16:1, 2-16:1) [lipid particle] | several | - | TGL4 | -
TAG lipase (1-16:1, 2-16:1, 3-16:0), lipid particle (No3) | 4.3862e-09 prot_C5DDA2 [cytoplasm] + pmet_r_3268 [lipid particle] → H+ [lipid particle] + palmitate [lipid particle] + diglyceride (1-16:1, 2-16:1) [lipid particle] | several | - | TGL3 | -
TAG lipase (1-16:1, 2-16:1, 3-16:1), lipid particle (arm) | triglyceride (1-16:1, 2-16:1, 3-16:1) + H2O → pmet_r_3269 | lipid particle | - | LDH1 or TGL4 or TGL3 or TGL5 | -
TAG lipase (1-16:1, 2-16:1, 3-16:1), lipid particle (No1) | 4.3862e-09 prot_C5DIF8 [cytoplasm] + pmet_r_3269 [lipid particle] → H+ [lipid particle] + palmitoleate [lipid particle] + diglyceride (1-16:1, 2-16:1) [lipid particle] | several | - | LDH1 | -
TAG lipase (1-16:1, 2-16:1, 3-16:1), lipid particle (No2) | 4.3862e-09 prot_C5DJP9 [cytoplasm] + pmet_r_3269 [lipid particle] → H+ [lipid particle] + palmitoleate [lipid particle] + diglyceride (1-16:1, 2-16:1) [lipid particle] | several | - | TGL4 | -
TAG lipase (1-16:1, 2-16:1, 3-16:1), lipid particle (No3) | 4.3862e-09 prot_C5DDA2 [cytoplasm] + pmet_r_3269 [lipid particle] → H+ [lipid particle] + palmitoleate [lipid particle] + diglyceride (1-16:1, 2-16:1) [lipid particle] | several | - | TGL3 | -
TAG lipase (1-16:1, 2-16:1, 3-18:0), lipid particle (arm) | triglyceride (1-16:1, 2-16:1, 3-18:0) + H2O → pmet_r_3270 | lipid particle | - | LDH1 or TGL4 or TGL3 or TGL5 | -
TAG lipase (1-16:1, 2-16:1, 3-18:0), lipid particle (No1) | 4.3862e-09 prot_C5DIF8 [cytoplasm] + pmet_r_3270 [lipid particle] → H+ [lipid particle] + stearate [lipid particle] + diglyceride (1-16:1, 2-16:1) [lipid particle] | several | - | LDH1 | -
TAG lipase (1-16:1, 2-16:1, 3-18:0), lipid particle (No2) | 4.3862e-09 prot_C5DJP9 [cytoplasm] + pmet_r_3270 [lipid particle] → H+ [lipid particle] + stearate [lipid particle] + diglyceride (1-16:1, 2-16:1) [lipid particle] | several | - | TGL4 | -
TAG lipase (1-16:1, 2-16:1, 3-18:0), lipid particle (No3) | 4.3862e-09 prot_C5DDA2 [cytoplasm] + pmet_r_3270 [lipid particle] → H+ [lipid particle] + stearate [lipid particle] + diglyceride (1-16:1, 2-16:1) [lipid particle] | several | - | TGL3 | -
TAG lipase (1-16:1, 2-16:1, 3-18:1), lipid particle (arm) | triglyceride (1-16:1, 2-16:1, 3-18:1) + H2O → pmet_r_3271 | lipid particle | - | LDH1 or TGL4 or TGL3 or TGL5 | -
TAG lipase (1-16:1, 2-16:1, 3-18:1), lipid particle (No1) | 4.3862e-09 prot_C5DIF8 [cytoplasm] + pmet_r_3271 [lipid particle] → H+ [lipid particle] + oleate [lipid particle] + diglyceride (1-16:1, 2-16:1) [lipid particle] | several | - | LDH1 | -
TAG lipase (1-16:1, 2-16:1, 3-18:1), lipid particle (No2) | 4.3862e-09 prot_C5DJP9 [cytoplasm] + pmet_r_3271 [lipid particle] → H+ [lipid particle] + oleate [lipid particle] + diglyceride (1-16:1, 2-16:1) [lipid particle] | several | - | TGL4 | -
TAG lipase (1-16:1, 2-16:1, 3-18:1), lipid particle (No3) | 4.3862e-09 prot_C5DDA2 [cytoplasm] + pmet_r_3271 [lipid particle] → H+ [lipid particle] + oleate [lipid particle] + diglyceride (1-16:1, 2-16:1) [lipid particle] | several | - | TGL3 | -
TAG lipase (1-18:0, 2-16:1, 3-16:0), lipid particle (arm) | triglyceride (1-18:0, 2-16:1, 3-16:0) + H2O → pmet_r_3272 | lipid particle | - | LDH1 or TGL4 or TGL3 or TGL5 | -
TAG lipase (1-18:0, 2-16:1, 3-16:0), lipid particle (No1) | 4.3862e-09 prot_C5DIF8 [cytoplasm] + pmet_r_3272 [lipid particle] → H+ [lipid particle] + palmitate [lipid particle] + diglyceride (1-18:0, 2-16:1) [lipid particle] | several | - | LDH1 | -
TAG lipase (1-18:0, 2-16:1, 3-16:0), lipid particle (No2) | 4.3862e-09 prot_C5DJP9 [cytoplasm] + pmet_r_3272 [lipid particle] → H+ [lipid particle] + palmitate [lipid particle] + diglyceride (1-18:0, 2-16:1) [lipid particle] | several | - | TGL4 | -
TAG lipase (1-18:0, 2-16:1, 3-16:0), lipid particle (No3) | 4.3862e-09 prot_C5DDA2 [cytoplasm] + pmet_r_3272 [lipid particle] → H+ [lipid particle] + palmitate [lipid particle] + diglyceride (1-18:0, 2-16:1) [lipid particle] | several | - | TGL3 | -
TAG lipase (1-18:0, 2-16:1, 3-16:1), lipid particle (arm) | triglyceride (1-18:0, 2-16:1, 3-16:1) + H2O → pmet_r_3273 | lipid particle | - | LDH1 or TGL4 or TGL3 or TGL5 | -
TAG lipase (1-18:0, 2-16:1, 3-16:1), lipid particle (No1) | 4.3862e-09 prot_C5DIF8 [cytoplasm] + pmet_r_3273 [lipid particle] → H+ [lipid particle] + palmitoleate [lipid particle] + diglyceride (1-18:0, 2-16:1) [lipid particle] | several | - | LDH1 | -
TAG lipase (1-18:0, 2-16:1, 3-16:1), lipid particle (No2) | 4.3862e-09 prot_C5DJP9 [cytoplasm] + pmet_r_3273 [lipid particle] → H+ [lipid particle] + palmitoleate [lipid particle] + diglyceride (1-18:0, 2-16:1) [lipid particle] | several | - | TGL4 | -
TAG lipase (1-18:0, 2-16:1, 3-16:1), lipid particle (No3) | 4.3862e-09 prot_C5DDA2 [cytoplasm] + pmet_r_3273 [lipid particle] → H+ [lipid particle] + palmitoleate [lipid particle] + diglyceride (1-18:0, 2-16:1) [lipid particle] | several | - | TGL3 | -
TAG lipase (1-18:0, 2-16:1, 3-18:0), lipid particle (arm) | triglyceride (1-18:0, 2-16:1, 3-18:0) + H2O → pmet_r_3274 | lipid particle | - | LDH1 or TGL4 or TGL3 or TGL5 | -
TAG lipase (1-18:0, 2-16:1, 3-18:0), lipid particle (No1) | 4.3862e-09 prot_C5DIF8 [cytoplasm] + pmet_r_3274 [lipid particle] → H+ [lipid particle] + stearate [lipid particle] + diglyceride (1-18:0, 2-16:1) [lipid particle] | several | - | LDH1 | -
TAG lipase (1-18:0, 2-16:1, 3-18:0), lipid particle (No2) | 4.3862e-09 prot_C5DJP9 [cytoplasm] + pmet_r_3274 [lipid particle] → H+ [lipid particle] + stearate [lipid particle] + diglyceride (1-18:0, 2-16:1) [lipid particle] | several | - | TGL4 | -
TAG lipase (1-18:0, 2-16:1, 3-18:0), lipid particle (No3) | 4.3862e-09 prot_C5DDA2 [cytoplasm] + pmet_r_3274 [lipid particle] → H+ [lipid particle] + stearate [lipid particle] + diglyceride (1-18:0, 2-16:1) [lipid particle] | several | - | TGL3 | -
TAG lipase (1-18:0, 2-16:1, 3-18:1), lipid particle (arm) | triglyceride (1-18:0, 2-16:1, 3-18:1) + H2O → pmet_r_3275 | lipid particle | - | LDH1 or TGL4 or TGL3 or TGL5 | -
TAG lipase (1-18:0, 2-16:1, 3-18:1), lipid particle (No1) | 4.3862e-09 prot_C5DIF8 [cytoplasm] + pmet_r_3275 [lipid particle] → H+ [lipid particle] + oleate [lipid particle] + diglyceride (1-18:0, 2-16:1) [lipid particle] | several | - | LDH1 | -
TAG lipase (1-18:0, 2-16:1, 3-18:1), lipid particle (No2) | 4.3862e-09 prot_C5DJP9 [cytoplasm] + pmet_r_3275 [lipid particle] → H+ [lipid particle] + oleate [lipid particle] + diglyceride (1-18:0, 2-16:1) [lipid particle] | several | - | TGL4 | -
TAG lipase (1-18:0, 2-16:1, 3-18:1), lipid particle (No3) | 4.3862e-09 prot_C5DDA2 [cytoplasm] + pmet_r_3275 [lipid particle] → H+ [lipid particle] + oleate [lipid particle] + diglyceride (1-18:0, 2-16:1) [lipid particle] | several | - | TGL3 | -
TAG lipase (1-18:1, 2-16:1, 3-16:0), lipid particle (arm) | triglyceride (1-18:1, 2-16:1, 3-16:0) + H2O → pmet_r_3276 | lipid particle | - | LDH1 or TGL4 or TGL3 or TGL5 | -
TAG lipase (1-18:1, 2-16:1, 3-16:0), lipid particle (No1) | 4.3862e-09 prot_C5DIF8 [cytoplasm] + pmet_r_3276 [lipid particle] → H+ [lipid particle] + palmitate [lipid particle] + diglyceride (1-18:1, 2-16:1) [lipid particle] | several | - | LDH1 | -
TAG lipase (1-18:1, 2-16:1, 3-16:0), lipid particle (No2) | 4.3862e-09 prot_C5DJP9 [cytoplasm] + pmet_r_3276 [lipid particle] → H+ [lipid particle] + palmitate [lipid particle] + diglyceride (1-18:1, 2-16:1) [lipid particle] | several | - | TGL4 | -
TAG lipase (1-18:1, 2-16:1, 3-16:0), lipid particle (No3) | 4.3862e-09 prot_C5DDA2 [cytoplasm] + pmet_r_3276 [lipid particle] → H+ [lipid particle] + palmitate [lipid particle] + diglyceride (1-18:1, 2-16:1) [lipid particle] | several | - | TGL3 | -
TAG lipase (1-18:1, 2-16:1, 3-16:1), lipid particle (arm) | triglyceride (1-18:1, 2-16:1, 3-16:1) + H2O → pmet_r_3277 | lipid particle | - | LDH1 or TGL4 or TGL3 or TGL5 | -
TAG lipase (1-18:1, 2-16:1, 3-16:1), lipid particle (No1) | 4.3862e-09 prot_C5DIF8 [cytoplasm] + pmet_r_3277 [lipid particle] → H+ [lipid particle] + palmitoleate [lipid particle] + diglyceride (1-18:1, 2-16:1) [lipid particle] | several | - | LDH1 | -
TAG lipase (1-18:1, 2-16:1, 3-16:1), lipid particle (No2) | 4.3862e-09 prot_C5DJP9 [cytoplasm] + pmet_r_3277 [lipid particle] → H+ [lipid particle] + palmitoleate [lipid particle] + diglyceride (1-18:1, 2-16:1) [lipid particle] | several | - | TGL4 | -
TAG lipase (1-18:1, 2-16:1, 3-16:1), lipid particle (No3) | 4.3862e-09 prot_C5DDA2 [cytoplasm] + pmet_r_3277 [lipid particle] → H+ [lipid particle] + palmitoleate [lipid particle] + diglyceride (1-18:1, 2-16:1) [lipid particle] | several | - | TGL3 | -
TAG lipase (1-18:1, 2-16:1, 3-18:0), lipid particle (arm) | triglyceride (1-18:1, 2-16:1, 3-18:0) + H2O → pmet_r_3278 | lipid particle | - | LDH1 or TGL4 or TGL3 or TGL5 | -
TAG lipase (1-18:1, 2-16:1, 3-18:0), lipid particle (No1) | 4.3862e-09 prot_C5DIF8 [cytoplasm] + pmet_r_3278 [lipid particle] → H+ [lipid particle] + stearate [lipid particle] + diglyceride (1-18:1, 2-16:1) [lipid particle] | several | - | LDH1 | -
TAG lipase (1-18:1, 2-16:1, 3-18:0), lipid particle (No2) | 4.3862e-09 prot_C5DJP9 [cytoplasm] + pmet_r_3278 [lipid particle] → H+ [lipid particle] + stearate [lipid particle] + diglyceride (1-18:1, 2-16:1) [lipid particle] | several | - | TGL4 | -
TAG lipase (1-18:1, 2-16:1, 3-18:0), lipid particle (No3) | 4.3862e-09 prot_C5DDA2 [cytoplasm] + pmet_r_3278 [lipid particle] → H+ [lipid particle] + stearate [lipid particle] + diglyceride (1-18:1, 2-16:1) [lipid particle] | several | - | TGL3 | -
TAG lipase (1-18:1, 2-16:1, 3-18:1), lipid particle (arm) | triglyceride (1-18:1, 2-16:1, 3-18:1) + H2O → pmet_r_3279 | lipid particle | - | LDH1 or TGL4 or TGL3 or TGL5 | -
TAG lipase (1-18:1, 2-16:1, 3-18:1), lipid particle (No1) | 4.3862e-09 prot_C5DIF8 [cytoplasm] + pmet_r_3279 [lipid particle] → H+ [lipid particle] + oleate [lipid particle] + diglyceride (1-18:1, 2-16:1) [lipid particle] | several | - | LDH1 | -
TAG lipase (1-18:1, 2-16:1, 3-18:1), lipid particle (No2) | 4.3862e-09 prot_C5DJP9 [cytoplasm] + pmet_r_3279 [lipid particle] → H+ [lipid particle] + oleate [lipid particle] + diglyceride (1-18:1, 2-16:1) [lipid particle] | several | - | TGL4 | -
TAG lipase (1-18:1, 2-16:1, 3-18:1), lipid particle (No3) | 4.3862e-09 prot_C5DDA2 [cytoplasm] + pmet_r_3279 [lipid particle] → H+ [lipid particle] + oleate [lipid particle] + diglyceride (1-18:1, 2-16:1) [lipid particle] | several | - | TGL3 | -
TAG lipase (1-16:0, 2-18:1, 3-16:0), lipid particle (arm) | triglyceride (1-16:0, 2-18:1, 3-16:0) + H2O → pmet_r_3280 | lipid particle | - | LDH1 or TGL4 or TGL3 or TGL5 | -
TAG lipase (1-16:0, 2-18:1, 3-16:0), lipid particle (No1) | 4.3862e-09 prot_C5DIF8 [cytoplasm] + pmet_r_3280 [lipid particle] → H+ [lipid particle] + palmitate [lipid particle] + diglyceride (1-16:0, 2-18:1) [lipid particle] | several | - | LDH1 | -
TAG lipase (1-16:0, 2-18:1, 3-16:0), lipid particle (No2) | 4.3862e-09 prot_C5DJP9 [cytoplasm] + pmet_r_3280 [lipid particle] → H+ [lipid particle] + palmitate [lipid particle] + diglyceride (1-16:0, 2-18:1) [lipid particle] | several | - | TGL4 | -